Glycine biosynthesis in Pirellulimonas nuda

Class: Amino-acid biosynthesis. Proteins placed by automatic annotation (unreviewed entries).

Sub-pathway: glycine from L-serine
Step 1 of 1: glycine hydroxymethyltransferase (EC 2.1.2.1). Genes: glyA (Pla175_05110, A0A518D6S2)
  (6R)-5,10-methylene-5,6,7,8-tetrahydrofolate + glycine + H2O = (6S)-5,6,7,8-tetrahydrofolate + L-serine [RHEA:15481]
